Chorismate biosynthesis in Tepidicella xavieri

Class: Metabolic intermediate biosynthesis. Proteins placed by automatic annotation (unreviewed entries).

Sub-pathway: chorismate from D-erythrose 4-phosphate and phosphoenolpyruvate
Step 1 of 7: 3-deoxy-7-phosphoheptulonate synthase (EC 2.5.1.54). Genes: DFR43_10187 (A0A4R6UGP7)
  D-erythrose 4-phosphate + phosphoenolpyruvate + H2O = 7-phospho-2-dehydro-3-deoxy-D-arabino-heptonate + phosphate [RHEA:14717]
Step 2 of 7: 3-dehydroquinate synthase (EC 4.2.3.4). Genes: aroB (DFR43_10776, A0A4R6U9N4)
  7-phospho-2-dehydro-3-deoxy-D-arabino-heptonate = 3-dehydroquinate + phosphate [RHEA:21968]
Step 3 of 7: 3-dehydroquinate dehydratase (EC 4.2.1.10). Genes: aroQ (DFR43_102248, A0A4R6UDS9)
  3-dehydroquinate = 3-dehydroshikimate + H2O [RHEA:21096]
Step 4 of 7: shikimate dehydrogenase (NADP(+)) (EC 1.1.1.25). Genes: aroE (DFR43_10695, A0A4R6UEC7)
  shikimate + NADP(+) = 3-dehydroshikimate + NADPH + H(+) [RHEA:17737]
Step 5 of 7: shikimate kinase (EC 2.7.1.71). Genes: aroK (DFR43_12134, A0A4R6TX26), aroK (DFR43_10775, A0A4V3D6C2)
  shikimate + ATP = 3-phosphoshikimate + ADP + H(+) [RHEA:13121]
Step 6 of 7: 3-phosphoshikimate 1-carboxyvinyltransferase (EC 2.5.1.19). Genes: aroA (DFR43_11060, A0A4R6UFJ9)
  3-phosphoshikimate + phosphoenolpyruvate = 5-O-(1-carboxyvinyl)-3-phosphoshikimate + phosphate [RHEA:21256]
Step 7 of 7: chorismate synthase (EC 4.2.3.5). Genes: aroC (DFR43_102250, A0A4R6UFB3)
  5-O-(1-carboxyvinyl)-3-phosphoshikimate = chorismate + phosphate [RHEA:21020]
